Pathway: Selenocompound metabolism - Flavobacterium magnum
KEGG pathway fmg00450
Organism: Flavobacterium magnum (Prokaryotes > Bacteria > Bacteroidota > Flavobacterium)
Projected from a reference pathway through KEGG orthologs, so not all of it need apply to this organism.
Only part of this genome's gene assignments is listed here.
Class: Metabolism > Metabolism of other amino acids

Reactions:
- L-Selenocysteine => L-Alanine + Hydrogen selenide. L-Selenocysteine + Reduced acceptor <=> Hydrogen selenide + L-Alanine + Acceptor (R03599, EC 4.4.1.16). Catalysed by cysteine desulfurase / selenocysteine lyase: HYN48_04290.
- L-Selenocystathionine => Selenohomocysteine. L-Selenocystathionine + H2O <=> Selenohomocysteine + Ammonia + Pyruvate (R04941, EC 4.4.1.13). Catalysed by cysteine-S-conjugate beta-lyase: HYN48_03000.
- Selenohomocysteine => L-Selenomethionine. Selenohomocysteine + 5-Methyltetrahydropteroyltri-L-glutamate <=> L-Selenomethionine + Tetrahydropteroyltri-L-glutamate (R09365, EC 2.1.1.13). Catalysed by 5-methyltetrahydrofolate--homocysteine methyltransferase: HYN48_05805, HYN48_05810.
